Organism: Saccharum spontaneum
Source: MapMan bin assignment (PLAZA 5.0)

Catalytic protein (5):
Sspon.06G0009190-1A Sspon.06G0009190-1P Sspon.06G0009190-2C Sspon.06G0009190-2P Sspon.06G0009190-3D

MapMan bin: Lipid metabolism > fatty acid biosynthesis > endoplasmic reticulum-localized fatty acid elongase (FAE) system > very long chain fatty acid elongation
Identifier: 5.1.6.2
Parent bin: Lipid metabolism > fatty acid biosynthesis > endoplasmic reticulum-localized fatty acid elongase (FAE) system
Child terms with annotated genes: Lipid metabolism > fatty acid biosynthesis > endoplasmic reticulum-localized fatty acid elongase (FAE) system > very long chain fatty acid elongation > catalytic protein (CER2) (5)
